Organism: Mus musculus
Source: Rat Genome Database disease ontology annotations
Evidence codes: ISO sequence orthology

Genes annotated directly (2):
- H2-Ab1 (histocompatibility 2, class II antigen A, beta 1): severity, ISO PMID:18155707
- Ca2 (carbonic anhydrase 2): ISO PMID:15831920

Disease: autoimmune pancreatitis
An autoimmune disease of endocrine system that is located in the pancreas.
Identifier: DOID:0040091
Synonyms: Idiopathic Duct-centric Pancreatitis; IgG4-related Pancreatitis
Parent terms: is a chronic pancreatitis; is a autoimmune disease of endocrine system
